Protoheme biosynthesis in Thiomonas bhubaneswarensis

Class: Porphyrin-containing compound metabolism. Proteins placed by automatic annotation (unreviewed entries).

Sub-pathway: protoheme from protoporphyrin-IX
Step 1 of 1: protoporphyrin ferrochelatase (EC 4.98.1.1); coproporphyrin ferrochelatase (EC 4.99.1.9). Genes: hemH (Ga0061069_11525, A0A0K6IBT8)
  heme b + 2 H(+) = protoporphyrin IX + Fe(2+) [RHEA:22584]
  Fe-coproporphyrin III + 2 H(+) = coproporphyrin III + Fe(2+) [RHEA:49572]

Not placed at a step:
Other members. Genes: Ga0061069_10449 (A0A0K6HZ69)
